Formaldehyde degradation in Methylocella tundrae

Class: One-carbon metabolism. Proteins placed by automatic annotation (unreviewed entries).

Sub-pathway: formate from formaldehyde (H(4)MPT route)
Step 3 of 5: methenyltetrahydromethanopterin cyclohydrolase (EC 3.5.4.27). Genes: mch (MPC4_10089, A0A8B6M0Z9)
  5,10-methenyl-5,6,7,8-tetrahydromethanopterin + H2O = N(5)-formyl-5,6,7,8-tetrahydromethanopterin + H(+) [RHEA:19053]
Step 4 of 5: formylmethanofuran--tetrahydromethanopterin N-formyltransferase (EC 2.3.1.101). Genes: fhcD (MPC4_10073, A0A8B6M169)
  N-formylmethanofuran + 5,6,7,8-tetrahydromethanopterin + H(+) = N(5)-formyl-5,6,7,8-tetrahydromethanopterin + methanofuran [RHEA:18061]
